Hydrogen sulfide biosynthesis in Thamnidium elegans

Class: Sulfur metabolism. Proteins placed by automatic annotation (unreviewed entries).

Sub-pathway: sulfite from sulfate
Step 1 of 3: sulfate adenylyltransferase (EC 2.7.7.4); adenylyl-sulfate kinase (EC 2.7.1.25). Genes: MET3 (INT48_006898, A0A8H7SKH5)
  sulfate + ATP + H(+) = adenosine 5'-phosphosulfate + diphosphate [RHEA:18133]
  adenosine 5'-phosphosulfate + ATP = 3'-phosphoadenylyl sulfate + ADP + H(+) [RHEA:24152]
Step 2 of 3: adenylyl-sulfate kinase (EC 2.7.1.25). Genes: INT48_001265 (A0A8H7SJ03)
  adenosine 5'-phosphosulfate + ATP = 3'-phosphoadenylyl sulfate + ADP + H(+) [RHEA:24152]
